Photobacterium_phosphoreum_S17_bc13_testmultiplegenomes (TheMEMOLab/SalmonMicrobialGenomeAtlas_SMGA): Pentose phosphate pathway
Organism: Photobacterium phosphoreum
14 reactions and 15 genes.
The model file names no subsystems; reactions are grouped by the subsystem or pathway that their identifiers have in BiGG, VMH, KEGG or MetaCyc, so a group may be only a fragment of its pathway.

reaction | equation | compartment | EC | gene rule | PMID
ATP D ribose 5 phosphotransferase | ATP + D-Ribose => H+ + ADP + Alpha-D-Ribose 5-phosphate | cytosol | 2.7.1.15 | Photobacterium_phosphoreum_S17_bc13__testmultiplegenomes.RAST.CDS.3134 or Photobacterium_phosphoreum_S17_bc13__testmultiplegenomes.RAST.CDS.3137 | -
ATP D ribose 5 phosphate diphosphotransferase | ATP + Alpha-D-Ribose 5-phosphate <=> H+ + AMP + 5-Phospho-alpha-D-ribose 1-diphosphate | cytosol | 2.7.6.1 | Photobacterium_phosphoreum_S17_bc13__testmultiplegenomes.RAST.CDS.1370 | -
D ribose 5 phosphate aldose ketose isomerase | Alpha-D-Ribose 5-phosphate <=> D-Ribulose 5-phosphate | cytosol | 5.3.1.6 | Photobacterium_phosphoreum_S17_bc13__testmultiplegenomes.RAST.CDS.1571 | -
D Ribulose 5 phosphate 3 epimerase | D-Ribulose 5-phosphate <=> D-Xylulose 5-phosphate | cytosol | 5.1.3.1 | Photobacterium_phosphoreum_S17_bc13__testmultiplegenomes.RAST.CDS.1802 | -
Sedoheptulose 7 phosphate D glyceraldehyde 3 phosphate glycolaldehyde transferase | Glyceraldehyde 3-phosphate + Sedoheptulose 7-phosphate <=> Alpha-D-Ribose 5-phosphate + D-Xylulose 5-phosphate | cytosol | 2.2.1.1 | Photobacterium_phosphoreum_S17_bc13__testmultiplegenomes.RAST.CDS.1593 or Photobacterium_phosphoreum_S17_bc13__testmultiplegenomes.RAST.CDS.3410 | -
D Ribose 1 5 phosphomutase | Alpha-D-Ribose 1-phosphate <=> Alpha-D-Ribose 5-phosphate | cytosol | 5.4.2.2, 5.4.2.7 | Photobacterium_phosphoreum_S17_bc13__testmultiplegenomes.RAST.CDS.2559 | -
ATP 2 dehydro 3 deoxy D gluconate 6 phosphotransferase | ATP + 2-Dehydro-3-deoxy-D-gluconate => H+ + ADP + 2-Dehydro-3-deoxy-D-gluconate 6-phosphate | cytosol | 2.7.1.178, 2.7.1.45 | Photobacterium_phosphoreum_S17_bc13__testmultiplegenomes.RAST.CDS.3122 or Photobacterium_phosphoreum_S17_bc13__testmultiplegenomes.RAST.CDS.980 | -
2 dehydro 3 deoxy D gluconate 6 phosphate D glyceraldehyde 3 phosphate lyase | 2-Dehydro-3-deoxy-D-gluconate 6-phosphate => Pyruvate + Glyceraldehyde 3-phosphate | cytosol | 4.1.2.-, 4.1.2.14 | Photobacterium_phosphoreum_S17_bc13__testmultiplegenomes.RAST.CDS.3121 | -
2 deoxy D ribose 5 phosphate acetaldehyde lyase D glyceraldehyde 3 phosphate forming | 2-Deoxy-D-ribose 5-phosphate <=> Acetaldehyde + Glyceraldehyde 3-phosphate | cytosol | 4.1.2.4 | Photobacterium_phosphoreum_S17_bc13__testmultiplegenomes.RAST.CDS.2557 | -
sedoheptulose 7 phosphate D glyceraldehyde 3 phosphate glyceronetransferase | Glyceraldehyde 3-phosphate + Sedoheptulose 7-phosphate <=> D-Fructose 6-phosphate + D-Erythrose 4-phosphate | cytosol | 2.2.1.2 | Photobacterium_phosphoreum_S17_bc13__testmultiplegenomes.RAST.CDS.3411 | -
6 Phospho D glucono 1 5 lactone lactonohydrolase | H2O + 6-phospho-D-glucono-1,5-lactone => H+ + 6-Phospho-D-gluconate | cytosol | 3.1.1.31 | Photobacterium_phosphoreum_S17_bc13__testmultiplegenomes.RAST.CDS.913 | -
6 phospho D gluconate NADP plus 2 oxidoreductase decarboxylating | Nicotinamide adenine dinucleotide phosphate + 6-Phospho-D-gluconate => CO2 + Nicotinamide adenine dinucleotide phosphate - reduced + D-Ribulose 5-phosphate | cytosol | 1.1.1.351, 1.1.1.44 | Photobacterium_phosphoreum_S17_bc13__testmultiplegenomes.RAST.CDS.912 or Photobacterium_phosphoreum_S17_bc13__testmultiplegenomes.RAST.CDS.912 | -
2 deoxy D ribose 1 phosphate 1 5 phosphomutase | 2-Deoxy-D-ribose 1-phosphate <=> 2-Deoxy-D-ribose 5-phosphate | cytosol | 5.4.2.7 | Photobacterium_phosphoreum_S17_bc13__testmultiplegenomes.RAST.CDS.2559 | -
R02750 | H+ + ADP + 2-Deoxy-D-ribose 5-phosphate <=> ATP + Deoxyribose | cytosol | 2.7.1.15 | Photobacterium_phosphoreum_S17_bc13__testmultiplegenomes.RAST.CDS.3134 or Photobacterium_phosphoreum_S17_bc13__testmultiplegenomes.RAST.CDS.3137 | -